MapMan bin: RNA processing > organelle machinery > pre-mRNA splicing > mitochondrial RNA splicing > splicing factor (CFM9)
Species: Cardamine hirsuta
Database: MapMan bin assignment (PLAZA 5.0)
Identifier: 16.11.4.2.7
Parent bin: RNA processing > organelle machinery > pre-mRNA splicing > mitochondrial RNA splicing

Genes assigned to this bin (1):
- CARHR148930
